# Vesicle trafficking > post-Golgi trafficking > clathrin coated vesicle (CCV) machinery > AP-1 trans-Golgi network cargo adaptor complex > large subunit gamma (AP1G)

Organism: Triticum turgidum
Source: MapMan bin assignment (PLAZA 5.0)

Genes assigned to this bin (4):
TRITD6Av1G214880, TRITD6Bv1G213290, TRITD7Av1G038600, TRITD7Bv1G011160

Identifier: 22.3.1.2.1
Parent bin: Vesicle trafficking > post-Golgi trafficking > clathrin coated vesicle (CCV) machinery > AP-1 trans-Golgi network cargo adaptor complex
